monolignol glucosides biosynthesis

Organism: Zea mays NC350
Source: MaizeGDB_E2P2_NC350 E2P2 pathway table (computationally predicted pathway/genome database)

Identifier: PWY-83
Pathway class: Lignin Biosynthesis; Metabolic Clusters
Evidence in the reference record: author statement, experimental
References: PMID 11042211, 10973093, 5593877, 4731963, 11430981, 10853, 6210530, 15907484, 11430982, 9211851

Summary (from the reference record of this pathway):
General background: In terms of both frequency and magnitude of plant biomass accumulation, the transfer of the glycosyl moiety is one of the most important biochemical reactions known. Two-thirds of the biosphere`s carbon existing as carbohydrates is due to this kind of reaction. Transfer of the glycosyl moiety from sugar nucleotides to a large number and molecular diversity of acceptors is catalyzed by glycosyltransferases. Glucosyltransferases as one subclass of glycosyltransferases are involved in the glucosylation of a broad variety of secondary plant metabolites, amongst them monolignols involved in the metabolic sequence of lignin biosynthesis. Modifying enzymes such as the multigene family of glucosyltransferases contribute to the plasticity of metabolism where corresponding products are either involved in a particular biosynthetic route or may act as gateways into different metabolic pathways [PMID 11042211] [PMID 10973093]. The presence and significance to lignification of glucosylated cinnamyl alcohols in the cambium of woody plants were emphasized several decades ago by Freudenberg [PMID 5593877]. Although glucosyltransferases in general may cover a broad substrate spectrum it has been demonstrated that certain glucosyltransferases exhibit a rather strict specificity towards their substrates [PMID 4731963] [PMID 11430981] [PMID 15907484]. About the pathway: The most prominent monolignol glucoside accumulating in a variety of plants is the 4-O-β-D-glucopyranoside of trans-coniferyl alcohol, i.e. coniferin (coniferin metabolism). The enzyme catalyzing the formation of coniferin has been purified from different plant sources [PMID 10853] and appears to be most active in developing xylem of gymnosperms [PMID 6210530] [PMID 11430981]. The UDPG:coniferyl alcohol glucosyltransferase (CAGT) also glucosylates sinapyl alcohol with high efficiency in pine cambium and cell cultures of Forsythia and Rosa spec. [PMID 10853]. In addition, coniferyl and sinapyl aldehydes have been converted with comparable catalytic efficiency [PMID 6210530] [PMID 11430981] [PMID 10853]. Recent investigation of the multigene family encoding enzymes conjugating lignin monomers in Arabidopsis thaliana [PMID 15907484] revealed a single gene expressing a CAGT highly specific for coniferyl and sinapyl aldehydes. The recombinant expressed enzyme significantly differs from the other members of this gene family with regard to substrate preference as they specifically encode enzymes for the glucosylation of the monolignol alcohols. These findings confirm the long assumed incorporation of aldehydic components into lignin because the phloroglucinol-HCl lignin specific dye reaction depends on the presence of aldehyde groups. Additionally, it has been demonstrated that dihydroconiferyl alcohol, a monomer isolated from developing xylem of Pinus contorta but usually not regarded as an important component of the lignin biosynthetic pathway had also been converted into the 4-O-β-D-glucopyranoside[PMID 11430981]. Moreover, the catalytic activity for the formation of dihydroconiferyl alcohol has been found in the microsomal fraction of developing pine xylem [PMID 11430982]. In addition, this rare monolignol has been determined as a major component in lignin of a mutant loblolly pine accounting for around 30% per unit [PMID 9211851] emphasizing the metabolic plasticity of monomeric components involved in lignin biosynthesis.

Reactions in order:
1. UDP-α-D-glucose + dihydroconiferyl alcohol => H+ + dihydroconiferyl alcohol glucoside + UDP (EC 2.4.1; RXN-95)
   no enzyme is linked to this step in the database
2. UDP-α-D-glucose + sinapaldehyde => H+ + sinapaldehyde glucoside + UDP (EC 2.4.1; RXN-92)
   no enzyme is linked to this step in the database
3. UDP-α-D-glucose + coniferaldehyde => H+ + coniferaldehyde glucoside + UDP (EC 2.4.1; RXN-91)
   no enzyme is linked to this step in the database
4. UDP-α-D-glucose + sinapyl alcohol => H+ + syringin + UDP (EC 2.4.1.111; RXN-90)
   enzyme: coniferyl-alcohol glucosyltransferase, encoded by Zm00036ab058750, Zm00036ab073210, Zm00036ab163050, Zm00036ab363770, Zm00036ab411330

Genes (5): Zm00036ab058750, Zm00036ab073210, Zm00036ab163050, Zm00036ab363770, Zm00036ab411330
